L-threonine biosynthesis in Pullulanibacillus pueri

Class: Amino-acid biosynthesis. Proteins placed by automatic annotation (unreviewed entries).

Sub-pathway: L-threonine from L-aspartate
Step 1 of 5: aspartate kinase (EC 2.7.2.4). Genes: dapG (GCM10007096_20810, A0A8J2ZVY6), yclM (GCM10007096_11590, A0A8J3EKT1), lysC (GCM10007096_25100, A0A8J3EN84)
  L-aspartate + ATP = 4-phospho-L-aspartate + ADP [RHEA:23776]
Step 2 of 5: aspartate-semialdehyde dehydrogenase (EC 1.2.1.11). Genes: asd (GCM10007096_20820, A0A8J2ZVP3)
  L-aspartate 4-semialdehyde + phosphate + NADP(+) = 4-phospho-L-aspartate + NADPH + H(+) [RHEA:24284]
Step 3 of 5: homoserine dehydrogenase (EC 1.1.1.3). Genes: GCM10007096_04230 (A0A8J2ZSK7), hom (GCM10007096_17540, A0A8J2ZVJ4)
  L-homoserine + NADP(+) = L-aspartate 4-semialdehyde + NADPH + H(+) [RHEA:15761]
Step 4 of 5: homoserine kinase (EC 2.7.1.39). Genes: thrB (GCM10007096_17520, A0A8J2ZV16)
  L-homoserine + ATP = O-phospho-L-homoserine + ADP + H(+) [RHEA:13985]
Step 5 of 5: threonine synthase (EC 4.2.3.1). Genes: thrC (GCM10007096_17530, A0A8J2ZV46)
  O-phospho-L-homoserine + H2O = L-threonine + phosphate [RHEA:10840]
